A KEGG organism pathway
Organism: Mesomycoplasma dispar (Prokaryotes > Bacteria > Mycoplasmatota > Mesomycoplasma)
Genes are placed on KEGG's reference pathway by orthology. The organism may not use every step.

## Reaction sequence 1 (genes listed for only part of it)
(1) CO2 + D-Ribulose 1,5-bisphosphate => 3-Phospho-D-glycerate. Reaction R00024. No gene is listed for this step.
(2) 3-Phospho-D-glycerate => 3-Phospho-D-glyceroyl phosphate. ATP + 3-Phospho-D-glycerate <=> ADP + 3-Phospho-D-glyceroyl phosphate (R01512, EC 2.7.2.3). Catalysed by phosphoglycerate kinase: MDIS_02805.
(3) 3-Phospho-D-glyceroyl phosphate => D-Glyceraldehyde 3-phosphate. D-Glyceraldehyde 3-phosphate + Orthophosphate + NAD+ <=> 3-Phospho-D-glyceroyl phosphate + NADH + H+ (R01061, EC 1.2.1.12). Catalysed by glyceraldehyde 3-phosphate dehydrogenase (phosphorylating): MDIS_00115.
(4) D-Glyceraldehyde 3-phosphate <=> Glycerone phosphate (R01015, EC 5.3.1.1). Catalysed by triosephosphate isomerase (TIM): MDIS_03810.
(5) D-Glyceraldehyde 3-phosphate + Glycerone phosphate => D-Fructose 1,6-bisphosphate. D-Fructose 1,6-bisphosphate <=> Glycerone phosphate + D-Glyceraldehyde 3-phosphate (R01068, EC 4.1.2.13). Catalysed by fructose-bisphosphate aldolase, class II: MDIS_00070.
(6) D-Fructose 1,6-bisphosphate => D-Fructose 6-phosphate. Reaction R00762. No gene is listed for this step.
(7) D-Fructose 6-phosphate + D-Glyceraldehyde 3-phosphate <=> D-Erythrose 4-phosphate + D-Xylulose 5-phosphate (R01067, EC 2.2.1.1). Catalysed by transketolase: MDIS_02450, MDIS_00840.
(8) D-Erythrose 4-phosphate + Glycerone phosphate => Sedoheptulose 1,7-bisphosphate. Sedoheptulose 1,7-bisphosphate <=> Glycerone phosphate + D-Erythrose 4-phosphate (R01829, EC 4.1.2.13). Catalysed by fructose-bisphosphate aldolase, class II: MDIS_00070.
(9) From the product of step 7: D-Erythrose 4-phosphate + D-Fructose 6-phosphate => Sedoheptulose 7-phosphate + D-Glyceraldehyde 3-phosphate. Reaction R08575. No gene is listed for this step.
(10) From the product of step 8: Sedoheptulose 1,7-bisphosphate => Sedoheptulose 7-phosphate. Reaction R01845. No gene is listed for this step.
(11) Sedoheptulose 7-phosphate + D-Glyceraldehyde 3-phosphate <=> D-Ribose 5-phosphate + D-Xylulose 5-phosphate (R01641, EC 2.2.1.1). Catalysed by transketolase: MDIS_02450, MDIS_00840.
(12) D-Ribose 5-phosphate <=> D-Ribulose 5-phosphate (R01056, EC 5.3.1.6). Catalysed by ribose 5-phosphate isomerase B: MDIS_00795.
(13) From the product of step 11: D-Xylulose 5-phosphate => D-Ribulose 5-phosphate. D-Ribulose 5-phosphate <=> D-Xylulose 5-phosphate (R01529, EC 5.1.3.1). Catalysed by ribulose-phosphate 3-epimerase: MDIS_00805, MDIS_03635.
(14) D-Ribulose 5-phosphate => D-Ribulose 1,5-bisphosphate. Reaction R01523. No gene is listed for this step.

This pathway is Carbon fixation in photosynthetic organisms - Mesomycoplasma dispar.
KEGG pathway mds00710
Class: Metabolism > Energy metabolism
